Pathway: Thiamine metabolism - Mycobacterium florentinum
KEGG pathway mfj00730
Organism: Mycobacterium florentinum (Prokaryotes > Bacteria > Actinomycetota > Mycobacterium)
Genes are placed on KEGG's reference pathway by orthology. The organism may not use every step.
Class: Metabolism > Metabolism of cofactors and vitamins

Thiamine biosynthesis, prokaryotes, AIR (+ DXP/glycine) => TMP/TPP (module M00895, partly present)
1) Sulfur-carrier protein => Adenylyl-[sulfur-carrier protein]. Reaction R07459. No gene is listed for this step.
2) Adenylyl-[sulfur-carrier protein] => Thiocarboxy-[sulfur-carrier protein]. Reaction R07461. No gene is listed for this step.
3) New starting compound: Glycine => Iminoglycine. Glycine + Oxygen <=> Iminoglycine + Hydrogen peroxide (R07463, EC 1.4.3.19). Catalysed by glycine oxidase: thiO (MFLOJ_28740).
4) 1-Deoxy-D-xylulose 5-phosphate + Iminoglycine + Thiocarboxy-[sulfur-carrier protein] => 2-[(2R,5Z)-2-Carboxy-4-methylthiazol-5(2H)-ylidene]ethyl phosphate. 1-Deoxy-D-xylulose 5-phosphate + Iminoglycine + Thiocarboxy-[sulfur-carrier protein] <=> 2-[(2R,5Z)-2-Carboxy-4-methylthiazol-5(2H)-ylidene]ethyl phosphate + Sulfur-carrier protein + 2 H2O (R10247, EC 2.8.1.10). Catalysed by thiazole synthase: thiG (MFLOJ_28720).
5) 2-[(2R,5Z)-2-Carboxy-4-methylthiazol-5(2H)-ylidene]ethyl phosphate => 2-(2-Carboxy-4-methylthiazol-5-yl)ethyl phosphate. Reaction R09977. No gene is listed for this step.
6) New starting compound: Aminoimidazole ribotide => 4-Amino-2-methyl-5-(phosphooxymethyl)pyrimidine. Aminoimidazole ribotide + S-Adenosyl-L-methionine <=> 4-Amino-2-methyl-5-(phosphooxymethyl)pyrimidine + 5'-Deoxyadenosine + L-Methionine + Formate + CO (R03472, EC 4.1.99.17). Catalysed by phosphomethylpyrimidine synthase: thiC (MFLOJ_28540).
7) 4-Amino-2-methyl-5-(phosphooxymethyl)pyrimidine => 4-Amino-5-hydroxymethyl-2-methylpyrimidine diphosphate. ATP + 4-Amino-2-methyl-5-(phosphooxymethyl)pyrimidine <=> ADP + 4-Amino-5-hydroxymethyl-2-methylpyrimidine diphosphate (R04509, EC 2.7.4.7). Catalysed by hydroxymethylpyrimidine/phosphomethylpyrimidine kinase: thiD (MFLOJ_28550).
8) 4-Amino-5-hydroxymethyl-2-methylpyrimidine diphosphate + 2-(2-Carboxy-4-methylthiazol-5-yl)ethyl phosphate => Thiamin monophosphate. 4-Amino-5-hydroxymethyl-2-methylpyrimidine diphosphate + 2-(2-Carboxy-4-methylthiazol-5-yl)ethyl phosphate <=> Thiamin monophosphate + Diphosphate + CO2 (R10712, EC 2.5.1.3). Catalysed by thiamine-phosphate pyrophosphorylase: thiE (MFLOJ_28750).
9) Thiamin monophosphate => Thiamin diphosphate. ATP + Thiamin monophosphate <=> ADP + Thiamin diphosphate (R00617, EC 2.7.4.16). Catalysed by thiamine-monophosphate kinase: thiL (MFLOJ_17110).

Thiamine salvage pathway, HMP/HET => TMP (module M00899, partly present)
1) 5-(2-Hydroxyethyl)-4-methylthiazole => 4-Methyl-5-(2-phosphooxyethyl)thiazole. Reaction R04448. No gene is listed for this step.
2) New starting compound: 4-Amino-5-hydroxymethyl-2-methylpyrimidine => 4-Amino-2-methyl-5-(phosphooxymethyl)pyrimidine. ATP + 4-Amino-5-hydroxymethyl-2-methylpyrimidine <=> ADP + 4-Amino-2-methyl-5-(phosphooxymethyl)pyrimidine (R03471, EC 2.7.1.49). Catalysed by hydroxymethylpyrimidine/phosphomethylpyrimidine kinase: thiD.
3) 4-Amino-2-methyl-5-(phosphooxymethyl)pyrimidine => 4-Amino-5-hydroxymethyl-2-methylpyrimidine diphosphate. Reaction R04509 (thiD), as in step 7 of module M00895.
4) 4-Amino-5-hydroxymethyl-2-methylpyrimidine diphosphate + 4-Methyl-5-(2-phosphooxyethyl)thiazole => Thiamin monophosphate. 4-Amino-5-hydroxymethyl-2-methylpyrimidine diphosphate + 4-Methyl-5-(2-phosphooxyethyl)thiazole <=> Diphosphate + Thiamin monophosphate (R03223, EC 2.5.1.3). Catalysed by thiamine-phosphate pyrophosphorylase: thiE.

Further reactions
- Thiamin monophosphate => Thiamine. Thiamin monophosphate + H2O <=> Thiamine + Orthophosphate (R02135, EC 3.1.3.100). Catalysed by ribosome biogenesis GTPase / thiamine phosphate phosphatase: MFLOJ_21540.
- Thiamin diphosphate => Thiamin monophosphate. Thiamin diphosphate + H2O <=> Thiamin monophosphate + Orthophosphate (R00615, EC 3.6.1.-). Catalysed by ribosome biogenesis GTPase / thiamine phosphate phosphatase: MFLOJ_21540.
- Thiamin diphosphate => Thiamin triphosphate. Thiamin diphosphate + ADP <=> Thiamin triphosphate + AMP (R11319, EC 2.7.4.3). Catalysed by adenylate kinase: adk (MFLOJ_25210).
- D-Glyceraldehyde 3-phosphate + Pyruvate => 1-Deoxy-D-xylulose 5-phosphate. Pyruvate + D-Glyceraldehyde 3-phosphate <=> 1-Deoxy-D-xylulose 5-phosphate + CO2 (R05636, EC 2.2.1.7). Catalysed by 1-deoxy-D-xylulose-5-phosphate synthase: dxs (MFLOJ_14030).
- [Enzyme]-cysteine + L-Cysteine => [Enzyme]-S-sulfanylcysteine. [Enzyme]-cysteine + L-Cysteine <=> [Enzyme]-S-sulfanylcysteine + L-Alanine (R07460, EC 2.8.1.7). Catalysed by cysteine desulfurase: iscS (MFLOJ_17530).
